Pathway: Efferocytosis - Apteryx mantelli mantelli (North Island brown kiwi)
KEGG pathway aam04148
Organism: Apteryx mantelli mantelli (North Island brown kiwi) (Eukaryotes > Animals > Birds > Palaeognathae)
Projected from a reference pathway through KEGG orthologs, so not all of it need apply to this organism.
Class: Cellular Processes > Transport and catabolism

Interactions and regulation (reference wiring, genes placed by orthology)
* Key: -> activation, -| inhibition, => induced expression, =| repressed expression, --- binding, -+- dissociation, ..> indirect effect, -/- lost interaction, ... state change.
* CASP3 -> XKR8 group (XKR8, XKR9, XKR4, XKR6, 106497373 [XKR4_6_7])
* CASP3 -| ATP8A1 group (ATP8A1, ATP8A2, ATP11B, ATP11C, ATP11A)
* XKR8 group --- BSG
* XKR8 group ... Phosphatidylserine
* Phosphatidylserine --- MFGE8; GAS6; PROS1; HAVCR2; STAB1/STAB2
* MFGE8 --- ITGAV
* ITGAV --- 106485578 [ITGB3] group (106485578 [ITGB3], 106485378 [ITGB3], 106499039 [ITGB5], 106499040 [ITGB5])
* 106485578 [ITGB3] group --- 106482268 [PTK2]
* 106482268 [PTK2] phosphorylates BCAR1
* BCAR1 --- CRK/CRKL
* CRK/CRKL -> 106486689 [DOCK1] (binding/association)
* 106486689 [DOCK1] -> RAC1
* RAC1 -> ABCA1/106483819 [ABCA1]
* GAS6 --- MERTK; TYRO3
* MERTK -> MAPK1 (indirect effect)
* MAPK1 => 106486027 [PTGS2]; ATP2A1/ATP2A2/106487820 [ATP2A] (indirect effect)
* 106486027 [PTGS2] -> Prostaglandin E2 (indirect effect)
* Prostaglandin E2 -> PTGER4/106490258 [PTGER2]
* ATP2A1/ATP2A2/106487820 [ATP2A] -| CAMK2D group (CAMK2D, CAMK2A, CAMK2B, CAMK2G) (indirect effect)
* CAMK2D group phosphorylates MAPK13 group (MAPK13, MAPK14, MAPK12, MAPK11)
* MAPK13 group phosphorylates MAPKAPK2
* MAPKAPK2 ... ALOX5 (phosphorylation)
* TYRO3 --- ELMO1
* ELMO1 --- 106486689 [DOCK1]
* PROS1 --- MERTK; TYRO3
* HAVCR2 -> RAC1
* STAB1/STAB2 --- GULP1
* GULP1 -> RAC1
* ATP8A1 group --- TMEM30A
* ATP8A1 group ... Phosphatidylserine
* ATP --- P2RY6 group (P2RY6, P2RY12, 106493024 [P2RY2], 106493071 [P2RY2])
* UTP --- P2RY6 group
* Sphingosine 1-phosphate --- S1PR1
* S1PR1 -> NFATC2/NFATC1/NFATC3
* NFATC2/NFATC1/NFATC3 => HIF1A/ARNT
* 106489439 [CX3CL1] --- CX3CR1
* CX3CR1 => MERTK (indirect effect)
* THBS1 --- CD36
* CD36 -> MAP2K1/MAP2K2 (indirect effect)
* MAP2K1/MAP2K2 phosphorylates MAPK1
* ANO6 group (ANO6, ANO3, ANO4, ANO5, ANO7, ANO9) ... Phosphatidylserine
* CALR3 --- LRP1; C1QA/C1QB/C1QC
* C1QA/C1QB/C1QC --- LRP1
* LRP1 --- GULP1
* CD47 --- 106493210 [SIRPA_B1_G]
* 106493210 [SIRPA_B1_G] -> 106497267 [PTPN6]; PTPN11/106495554 [PTPN11]; PECAM1
* PECAM1 -> 106497267 [PTPN6]
* PECAM1 --- PECAM1
* ADAM17 group (ADAM17, ADAM10, ADAM9, 106494205 [ADAM9]) -| MERTK
* MEGF11 --- C1QA/C1QB/C1QC; GULP1
* JAK2 phosphorylates MAPK1
* MAPK1 -> CEBPB
* CEBPB => PPARG
* PPARG --- RXRA
* PPARG => MERTK; GAS6; MFGE8; CD36
* RAB5A group (RAB5A, RAB5B, RAB5C, 106487625 [RAB5C]) --- TGFBRAP1 group (TGFBRAP1, VPS8, VPS11, VPS16, VPS18, VPS33A)
* DUSP7 group (DUSP7, DUSP5, DUSP4, DUSP8, 106488320 [DUSP2S], 106488605 [DUSP2S]) -| MAPK1
* NAD+ -> SIRT1
* SIRT1 -> PBX1
* PBX1 => IL10
* PQLC2 ... L-Arginine
* VPS11 group (VPS11, VPS16, VPS18, VPS33A, VPS39, VPS41) --- RAB7A/RAB7B
* LIPA group (LIPA, 106495301 [LIPA], 106487831 [LIPA], 106487834 [LIPA]) -> NR1H3; PPARD/PPARG
* NR1H3 => ABCA1/106483819 [ABCA1]
* PLA2G15 -> PPARD/PPARG

Genes
* CASP3 (106484082): caspase 3 [K02187; EC 3.4.22.56]
* CASP7 (106483734): caspase 7 [K04397; EC 3.4.22.60]
* 106484675: caspase-1-like [K01370; EC 3.4.22.36]
* PANX1 (106495499): pannexin 1 [K03443]
* 106493024: P2Y purinoceptor 2-like [K04269]
* 106493071: P2Y purinoceptor 2-like [K04269]
* P2RY6 (106499590): pyrimidinergic receptor P2Y6 [K04272]
* P2RY12 (106484183): purinergic receptor P2Y12 [K04298]
* S1PR1 (106499742): sphingosine-1-phosphate receptor 1 [K04288]
* PLA2G6 (106488934): phospholipase A2 group VI [K16343; EC 3.1.1.4]
* 106483819: ATP-binding cassette sub-family A member 1-like [K05641]
* ABCA1 (106482494): ATP binding cassette subfamily A member 1 [K05641]
* GPR132 (106483165): G protein-coupled receptor 132 [K08426]
* ADAM17 (106494759): ADAM metallopeptidase domain 17 [K06059; EC 3.4.24.86]
* ADAM10 (106496382): ADAM metallopeptidase domain 10 [K06704; EC 3.4.24.81]
* 106489439: fractalkine-like [K05508]
* CX3CR1 (106489018): C-X3-C motif chemokine receptor 1 [K04192]
* NFATC2 (106491750): nuclear factor of activated T-cells 2 [K17332]
* NFATC1 (106500234): nuclear factor of activated T-cells 1 [K04446]
* NFATC3 (106483280): nuclear factor of activated T-cells 3 [K17333]
* HIF1A (106483102): hypoxia inducible factor 1 alpha subunit [K08268]
* ARNT (106495415): aryl hydrocarbon receptor nuclear translocator [K09097]
* JAK2 (106496764): Janus kinase 2 [K04447; EC 2.7.10.2]
* MAPK1 (106486864): mitogen-activated protein kinase 1 [K04371; EC 2.7.11.24]
* CEBPB (106486460): CCAAT/enhancer binding protein beta [K10048]
* PPARG (106488868): peroxisome proliferator activated receptor gamma [K08530]
* RXRA (106495473): retinoid X receptor alpha [K08524]
* MFGE8 (106497592): milk fat globule-EGF factor 8 protein [K17253]
* GAS6 (106494032): growth arrest specific 6 [K05464]
* MERTK (106494456): MER proto-oncogene, tyrosine kinase [K05117; EC 2.7.10.1]
* CD36 (106485640): CD36 molecule [K06259]
* THBS1 (106482797): thrombospondin 1 [K16857]
* MAP2K1 (106487663): mitogen-activated protein kinase kinase 1 [K04368; EC 2.7.12.2]
* MAP2K2 (106492199): mitogen-activated protein kinase kinase 2 [K04369; EC 2.7.12.2]
* 106486027: prostaglandin G/H synthase 2 [K11987; EC 1.14.99.1]
* 106490258: prostaglandin E2 receptor EP2 subtype-like [K04259]
* PTGER4 (106499575): prostaglandin E receptor 4 [K04261]
* 106487820: sarcoplasmic/endoplasmic reticulum calcium ATPase 3 [K05853; EC 7.2.2.10]
* ATP2A1 (106489880): ATPase sarcoplasmic/endoplasmic reticulum Ca2+ transporting 1 [K05853; EC 7.2.2.10]
* ATP2A2 (106497682): ATPase sarcoplasmic/endoplasmic reticulum Ca2+ transporting 2 [K05853; EC 7.2.2.10]
* CAMK2D (106491995): calcium/calmodulin dependent protein kinase II delta [K04515; EC 2.7.11.17]
* CAMK2A (106493448): calcium/calmodulin dependent protein kinase II alpha [K04515; EC 2.7.11.17]
* CAMK2B (106494574): calcium/calmodulin dependent protein kinase II beta [K04515; EC 2.7.11.17]
* CAMK2G (106498878): calcium/calmodulin dependent protein kinase II gamma [K04515; EC 2.7.11.17]
* MAPK13 (106487858): mitogen-activated protein kinase 13 [K04441; EC 2.7.11.24]
* MAPK14 (106487877): mitogen-activated protein kinase 14 [K04441; EC 2.7.11.24]
* MAPK12 (106495922): mitogen-activated protein kinase 12 [K04441; EC 2.7.11.24]
* MAPK11 (106495935): mitogen-activated protein kinase 11 [K04441; EC 2.7.11.24]
* MAPKAPK2 (106495796): mitogen-activated protein kinase-activated protein kinase 2 [K04443; EC 2.7.11.1]
* ALOX5 (106497785): arachidonate 5-lipoxygenase [K00461; EC 1.13.11.34]
* DUSP7 (106487045): dual specificity phosphatase 7 [K04459; EC 3.1.3.16, 3.1.3.48]
* DUSP5 (106495394): dual specificity phosphatase 5 [K04459; EC 3.1.3.16, 3.1.3.48]
* 106488320: dual specificity protein phosphatase 16-like [K04459; EC 3.1.3.16, 3.1.3.48]
* DUSP4 (106495837): dual specificity phosphatase 4 [K04459; EC 3.1.3.16, 3.1.3.48]
* 106488605: dual specificity protein phosphatase 16-like [K04459; EC 3.1.3.16, 3.1.3.48]
* DUSP8 (106497152): dual specificity phosphatase 8 [K04459; EC 3.1.3.16, 3.1.3.48]
* ANO6 (106488793): anoctamin 6 [K19500]
* ANO3 (106498264): anoctamin 3 [K19498]
* ANO4 (106488406): anoctamin 4 [K19499]
* ANO5 (106498142): anoctamin 5 [K19480]
* ANO7 (106482159): anoctamin 7 [K19501]
* ANO9 (106489129): anoctamin 9 [K19503]
* BSG (106486413): basigin (Ok blood group) [K06535]
* XKR8 (106484723): XK related 8 [K26813]
* XKR9 (106484607): XK related 9 [K26814]
* 106497373: uncharacterized LOC106497373 [K26811]
* XKR4 (106494379): XK related 4 [K26811]
* XKR6 (106500063): XK related 6 [K26811]
* ATP8A1 (106490188): ATPase phospholipid transporting 8A1 [K14802; EC 7.6.2.1]
* ATP8A2 (106500401): ATPase phospholipid transporting 8A2 [K14802; EC 7.6.2.1]
* ATP11B (106482232): ATPase phospholipid transporting 11B (putative) [K26934; EC 7.6.2.1]
* ATP11C (106484778): ATPase phospholipid transporting 11C [K26934; EC 7.6.2.1]
* ATP11A (106490655): ATPase phospholipid transporting 11A [K26934; EC 7.6.2.1]
* TMEM30A (106492483): transmembrane protein 30A [K26935]
* PROS1 (106490679): protein S (alpha) [K03908]
* ITGAV (106499128): integrin subunit alpha V [K06487]
* 106485578: integrin beta-3-like [K06493]
* 106485378: integrin beta-3-like [K06493]
* 106499039: integrin beta-5-like [K06588]
* 106499040: integrin beta-5-like [K06588]
* TYRO3 (106498262): TYRO3 protein tyrosine kinase [K05116; EC 2.7.10.1]
* HAVCR2 (106493606): hepatitis A virus cellular receptor 2 [K20413]
* STAB1 (106487042): stabilin 1 [K19020]
* STAB2 (106488609): stabilin 2 [K19013]
* 106482268: focal adhesion kinase 1 [K05725; EC 2.7.10.2]
* BCAR1 (106490061): BCAR1, Cas family scaffolding protein [K05726]
* CRK (106487715): CRK proto-oncogene, adaptor protein [K04438]
* CRKL (106486247): CRK like proto-oncogene, adaptor protein [K04438]
* ELMO1 (106489026): engulfment and cell motility 1 [K12366]
* 106486689: dedicator of cytokinesis protein 1-like [K13708]
* RAC1 (106491345): ras-related C3 botulinum toxin substrate 1 (rho family, small GTP binding protein Rac1) [K04392]
* ADAM9 (106487766): ADAM metallopeptidase domain 9 [K06834; EC 3.4.24.-]
* 106494205: disintegrin and metalloproteinase domain-containing protein 9-like [K06834; EC 3.4.24.-]
* CALR3 (106495599): calreticulin 3 [K08057]
* C1QA (106496018): complement C1q A chain [K03986]
* C1QB (106496016): complement C1q B chain [K03987]
* C1QC (106496017): complement C1q C chain [K03988]
* LRP1 (106482142): LDL receptor related protein 1 [K04550]
* MEGF11 (106487659): multiple EGF like domains 11 [K24068]
* GULP1 (106499277): GULP, engulfment adaptor PTB domain containing 1 [K23285]
* RAB17 (106484384): RAB17, member RAS oncogene family [K07909]
* RAB5A (106483486): RAB5A, member RAS oncogene family [K07887]
* RAB5B (106482107): RAB5B, member RAS oncogene family [K07888]
* 106487625: ras-related protein Rab-5C-like [K07889]
* RAB5C (106487626): RAB5C, member RAS oncogene family [K07889]
* TGFBRAP1 (106493976): transforming growth factor beta receptor associated protein 1 [K20177]
* VPS8 (106493160): VPS8, CORVET complex subunit [K20178]
* VPS11 (106485205): VPS11, CORVET/HOPS core subunit [K20179]
* VPS16 (106485318): VPS16, CORVET/HOPS core subunit [K20180]
* VPS18 (106498112): VPS18, CORVET/HOPS core subunit [K20181]
* VPS33A (106495696): VPS33A, CORVET/HOPS core subunit [K20182]
* RAB14 (106482003): RAB14, member RAS oncogene family [K07881]
* VPS39 (106498103): VPS39, HOPS complex subunit [K20183]
* VPS41 (106495272): VPS41, HOPS complex subunit [K20184]
* RAB7A (106500281): RAB7A, member RAS oncogene family [K07897; EC 3.6.5.2]
* RAB7B (106484548): RAB7B, member RAS oncogene family [K07898]
* PQLC2 (106487360): PQ loop repeat containing 2 [K23678]
* ARG2 (106498083): arginase 2 [K01476; EC 3.5.3.1]
* ODC1 (106494757): ornithine decarboxylase 1 [K01581; EC 4.1.1.17]
* CH25H (106487843): cholesterol 25-hydroxylase [K10223; EC 1.14.99.38]
* NR1H3 (106498279): nuclear receptor subfamily 1 group H member 3 [K08536]
* CPT1A (106482194): carnitine palmitoyltransferase 1A [K08765; EC 2.3.1.21]
* 106483298: cytochrome b-c1 complex subunit Rieske, mitochondrial [K00411; EC 7.1.1.8]
* SIRT1 (106486965): sirtuin 1 [K11411; EC 2.3.1.286]
* PBX1 (106493870): PBX homeobox 1 [K09355]
* IL10 (106495801): interleukin 10 [K05443]
* 106495301: lipase member K-like [K01052; EC 3.1.1.13]
* LIPA (106487829): lipase A, lysosomal acid type [K01052; EC 3.1.1.13]
* 106487831: lysosomal acid lipase/cholesteryl ester hydrolase-like [K01052; EC 3.1.1.13]
* 106487834: lysosomal acid lipase/cholesteryl ester hydrolase-like [K01052; EC 3.1.1.13]
* PLA2G15 (106483279): phospholipase A2 group XV [K06129; EC 3.1.1.5]
* PPARD (106487955): peroxisome proliferator activated receptor delta [K04504]
* 106484476: solute carrier family 2, facilitated glucose transporter member 1 [K07299]
* SLC16A1 (106485267): solute carrier family 16 member 1 [K08179]
* SGK1 (106498005): serum/glucocorticoid regulated kinase 1 [K13302; EC 2.7.11.1]
* CD47 (106490696): CD47 molecule [K06266]
* PECAM1 (106493157): platelet and endothelial cell adhesion molecule 1 [K06471]
* 106493210: tyrosine-protein phosphatase non-receptor type substrate 1-like [K06551]
* 106497267: tyrosine-protein phosphatase non-receptor type 6-like [K05697; EC 3.1.3.48]
* 106495554: tyrosine-protein phosphatase non-receptor type 11-like [K07293; EC 3.1.3.48]
* PTPN11 (106492969): protein tyrosine phosphatase, non-receptor type 11 [K07293; EC 3.1.3.48]
